Organism: Xenopus tropicalis

Ligands in cell-cell communication lists:
alcam: listed by ConnectomeDB2025; inferred from the human pair; PMID 16352806
cdcp1: listed by ConnectomeDB2025; inferred from the human pair; PMID 28760953, 39455095

Receptor: prss12